Peptidoglycan biosynthesis in Luteimonas yindakuii

Class: Cell wall biogenesis. Proteins placed by automatic annotation (unreviewed entries).

Member: D-alanine--D-alanine ligase (EC 6.3.2.4). Genes: ddl (E4582_08525, A0A4Z1RMF0)
  2 D-alanine + ATP = D-alanyl-D-alanine + ADP + phosphate + H(+) [RHEA:11224]
Member: UDP-N-acetylmuramate dehydrogenase (EC 1.3.1.98). Genes: murB (E4582_04815, A0A4Z1R3S5)
  UDP-N-acetyl-alpha-D-muramate + NADP(+) = UDP-N-acetyl-3-O-(1-carboxyvinyl)-alpha-D-glucosamine + NADPH + H(+) [RHEA:12248]
Member: UDP-N-acetylmuramoyl-L-alanine--D-glutamate ligase (EC 6.3.2.9); UDP-N-acetylmuramoyl-L-alanine--L-glutamate ligase (EC 6.3.2.53). Genes: murD2 (E4582_00935, A0A4Z1RH77)
  UDP-N-acetyl-alpha-D-muramoyl-L-alanine + D-glutamate + ATP = UDP-N-acetyl-alpha-D-muramoyl-L-alanyl-D-glutamate + ADP + phosphate + H(+) [RHEA:16429]
  UDP-N-acetyl-alpha-D-muramoyl-L-alanine + L-glutamate + ATP = UDP-N-acetyl-alpha-D-muramoyl-L-alanyl-L-glutamate + ADP + phosphate + H(+) [RHEA:58816]
Member: UDP-N-acetylglucosamine 1-carboxyvinyltransferase (EC 2.5.1.7). Genes: murA (E4582_00715, A0A4Z1RH33)
  phosphoenolpyruvate + UDP-N-acetyl-alpha-D-glucosamine = UDP-N-acetyl-3-O-(1-carboxyvinyl)-alpha-D-glucosamine + phosphate [RHEA:18681]
Member: UDP-N-acetylmuramate--L-alanine ligase (EC 6.3.2.8). Genes: murC (E4582_08530, A0A4Z1R5A7)
  UDP-N-acetyl-alpha-D-muramate + L-alanine + ATP = UDP-N-acetyl-alpha-D-muramoyl-L-alanine + ADP + phosphate + H(+) [RHEA:23372]
Member: UDP-N-acetylmuramoyl-L-alanyl-D-glutamate--2,6-diaminopimelate ligase (EC 6.3.2.13). Genes: murE (E4582_08550, A0A4Z1R859)
  UDP-N-acetyl-alpha-D-muramoyl-L-alanyl-D-glutamate + meso-2,6-diaminopimelate + ATP = UDP-N-acetyl-alpha-D-muramoyl-L-alanyl-gamma-D-glutamyl-meso-2,6-diaminopimelate + ADP + phosphate + H(+) [RHEA:23676]
Member: peptidoglycan glycosyltransferase (EC 2.4.99.28). Genes: rodA (E4582_12350, A0A4Z1RA14), E4582_00150 (A0A4Z1RAZ4), mtgA (E4582_00425, A0A4Z1RB40), mrcB (E4582_08050, A0A4Z1REY5), ftsW (E4582_08535, A0A4Z1RF70)
  [GlcNAc-(1->4)-Mur2Ac(oyl-L-Ala-gamma-D-Glu-L-Lys-D-Ala-D-Ala)](n)-di-trans,octa-cis-undecaprenyl diphosphate + beta-D-GlcNAc-(1->4)-Mur2Ac(oyl-L-Ala-gamma-D-Glu-L-Lys-D-Ala-D-Ala)-di-trans,octa-cis-undecaprenyl diphosphate = [GlcNAc-(1->4)-Mur2Ac(oyl-L-Ala-gamma-D-Glu-L-Lys-D-Ala-D-Ala)](n+1)-di-trans,octa-cis-undecaprenyl diphosphate + di-trans,octa-cis-undecaprenyl diphosphate + H(+) [RHEA:23708]
Member: UDP-N-acetylmuramoyl-tripeptide--D-alanyl-D-alanine ligase (EC 6.3.2.10). Genes: murF (E4582_08545, A0A4Z1RGR0)
  D-alanyl-D-alanine + UDP-N-acetyl-alpha-D-muramoyl-L-alanyl-gamma-D-glutamyl-meso-2,6-diaminopimelate + ATP = UDP-N-acetyl-alpha-D-muramoyl-L-alanyl-gamma-D-glutamyl-meso-2,6-diaminopimeloyl-D-alanyl-D-alanine + ADP + phosphate + H(+) [RHEA:28374]
Member: phospho-N-acetylmuramoyl-pentapeptide-transferase (EC 2.7.8.13). Genes: mraY (E4582_08540, A0A4Z1R583)
  UDP-N-acetyl-alpha-D-muramoyl-L-alanyl-gamma-D-glutamyl-meso-2,6-diaminopimeloyl-D-alanyl-D-alanine + di-trans,octa-cis-undecaprenyl phosphate = di-trans,octa-cis-undecaprenyl diphospho-N-acetyl-alpha-D-muramoyl-L-alanyl-D-glutamyl-meso-2,6-diaminopimeloyl-D-alanyl-D-alanine + UMP [RHEA:28386]
Member: undecaprenyldiphospho-muramoylpentapeptide beta-N-acetylglucosaminyltransferase (EC 2.4.1.227). Genes: murG (E4582_11795, A0A4Z1RDZ5)
  di-trans,octa-cis-undecaprenyl diphospho-N-acetyl-alpha-D-muramoyl-L-alanyl-D-glutamyl-meso-2,6-diaminopimeloyl-D-alanyl-D-alanine + UDP-N-acetyl-alpha-D-glucosamine = di-trans,octa-cis-undecaprenyl diphospho-[N-acetyl-alpha-D-glucosaminyl-(1->4)]-N-acetyl-alpha-D-muramoyl-L-alanyl-D-glutamyl-meso-2,6-diaminopimeloyl-D-alanyl-D-alanine + UDP + H(+) [RHEA:31227]
Member: UDP-N-acetyl-alpha-D-muramoyl-L-alanyl-L-glutamate epimerase (EC 5.1.1.23). Genes: murL (E4582_00930, A0A4Z1R6Y6)
  UDP-N-acetyl-alpha-D-muramoyl-L-alanyl-L-glutamate + ATP + H2O = UDP-N-acetyl-alpha-D-muramoyl-L-alanyl-D-glutamate + AMP + diphosphate + H(+) [RHEA:58812]
Other members. Genes: E4582_00225 (A0A4Z1R324), ftsI (E4582_08555, A0A4Z1R787), E4582_12335 (A0A4Z1RAT8), murJ (E4582_01555, A0A4Z1RIX0)
